# Caprolactam degradation - Streptomyces kanamyceticus
KEGG pathway ska00930
Organism: Streptomyces kanamyceticus (Prokaryotes > Bacteria > Actinomycetota > Streptomyces)
Genes are placed on KEGG's reference pathway by orthology. The organism may not use every step.
Class: Metabolism > Xenobiotics biodegradation and metabolism

Reactions
- epsilon-Caprolactone => 6-Hydroxyhexanoic acid. epsilon-Caprolactone + H2O <=> 6-Hydroxyhexanoic acid (R03751, EC 3.1.1.17). Catalysed by gluconolactonase: CP970_00025, CP970_42815.
- Adipate semialdehyde => Adipate. Adipate semialdehyde + NADP+ + H2O <=> Adipate + NADPH + H+ (R05099, EC 1.2.1.4). Catalysed by NADP-dependent aldehyde dehydrogenase: CP970_33710.
- 5-Carboxy-2-pentenoyl-CoA => (3S)-3-Hydroxyadipyl-CoA. 5-Carboxy-2-pentenoyl-CoA + H2O <=> (3S)-3-Hydroxyadipyl-CoA (R06942, EC 4.2.1.17). Catalysed by enoyl-CoA hydratase: CP970_01505, CP970_13090; 3-hydroxyacyl-CoA dehydrogenase / enoyl-CoA hydratase / 3-hydroxybutyryl-CoA epimerase: CP970_04590.
- (3S)-3-Hydroxyadipyl-CoA => 3-Oxoadipyl-CoA. (3S)-3-Hydroxyadipyl-CoA + NAD+ <=> 3-Oxoadipyl-CoA + NADH + H+ (R06941, EC 1.1.1.35). Catalysed by 3-hydroxyacyl-CoA dehydrogenase / enoyl-CoA hydratase / 3-hydroxybutyryl-CoA epimerase: CP970_04590.
